Lanosterol biosynthesis in Helicocarpus griseus UAMH5409

Class: Terpene metabolism. Proteins placed by automatic annotation (unreviewed entries).

Sub-pathway: lanosterol from farnesyl diphosphate
Step 1 of 3: squalene synthase (EC 2.5.1.21). Genes: AJ79_09238 (A0A2B7WKU0)
  2 (2E,6E)-farnesyl diphosphate + NADPH + H(+) = squalene + 2 diphosphate + NADP(+) [RHEA:32295]
  2 (2E,6E)-farnesyl diphosphate + NADH + H(+) = squalene + 2 diphosphate + NAD(+) [RHEA:32299]
Step 2 of 3: squalene monooxygenase (EC 1.14.14.17). Genes: AJ79_00637 (A0A2B7YBK5)
  squalene + reduced [NADPH--hemoprotein reductase] + O2 = (S)-2,3-epoxysqualene + oxidized [NADPH--hemoprotein reductase] + H2O + H(+) [RHEA:25282]
